One subsystem of 9541 (GEMsforTrophicLevels), a genome-scale metabolic model of Macaca fascicularis: 476 reactions and 58 genes (part 1 of 3).

1. Transport into the Mitochondria (Carnitine)
   ocosatetraenoylcarnitine [cytosol] <-> ocosatetraenoylcarnitine [mitochondria]
   Genes: SLC25A20

2. Aldehyde Dehydrogenase (Pristanal, NAD)
   H2O + NAD+ + 2(S)-pristanal -> 2 H+ + NADH + pristanic acid  (cytosol)
   Genes: ALDH3A2
   Evidence: PMID 11591435, 8528251

3. Fatty-Acid- Coenzyme A Ligase, EC 6.2.1.3
   ATP + CoA + pristanic acid -> AMP + PPi + Pristanoyl Coenzyme A  (cytosol)
   Genes: SLC27A2
   Evidence: PMID 11591435

4. RE3079, EC 1.14.13.30
   ATP + CoA + pristanic acid <-> AMP + PPi + (2R)-pristanoyl-CoA  (cytosol)
   Evidence: PMID 11356164

5. Transport into the Mitochondria (Carnitine)
   eicosanoylcarnitine [cytosol] <-> eicosanoylcarnitine [mitochondria]
   Genes: SLC25A20

6. C160 Transport into the Mitochondria
   L-palmitoylcarnitine [cytosol] <-> L-palmitoylcarnitine [mitochondria]
   Genes: SLC25A20
   Evidence: PMID 14598172

7. C161 Transport into the Mitochondria, EC 2.3.1.21
   palmitoleoyl-carnitine [cytosol] <-> palmitoleoyl-carnitine [mitochondria]
   Genes: SLC25A20

8. C180 Transport into the Mitochondria
   stearoylcarnitine [cytosol] <-> stearoylcarnitine [mitochondria]
   Genes: SLC25A20
   Evidence: PMID 14598172

9. Arachidonic Acid Transport into the Mitochondria
   arachidonyl-carnitine [cytosol] <-> arachidonyl-carnitine [mitochondria]
   Genes: SLC25A20
   Evidence: PMID 14598172

10. C226 Transport into the Mitochondria
   docosahexaenoylcarnitine [cytosol] <-> docosahexaenoylcarnitine [mitochondria]
   Evidence: PMID 14598172

11. Transport into the Mitochondria (Carnitine)
   (7Z,10Z,13Z,16Z,19Z)-docosapentaenoylcarnitine [cytosol] <-> (7Z,10Z,13Z,16Z,19Z)-docosapentaenoylcarnitine [mitochondria]
   Genes: SLC25A20

12. Transport into the Mitochondria (Carnitine), EC 3.5.4.12
   (4Z,7Z,10Z,13Z,16Z)-docosapentaenoylcarnitine [cytosol] <-> (4Z,7Z,10Z,13Z,16Z)-docosapentaenoylcarnitine [mitochondria]
   Genes: SLC25A20

13. Transport into the Mitochondria (Carnitine)
   eicosatrienoylcarnitine [cytosol] <-> eicosatrienoylcarnitine [mitochondria]
   Genes: SLC25A20

14. Transport of 2, 6 Dimethylheptanoyl Carnitine, Mitochondrial, EC 2.5.1.1
   2,6-dimethylheptanoyl-carnitine [cytosol] <-> 2,6-dimethylheptanoyl-carnitine [mitochondria]

15. 4, 8 Dimethylnonanoyl Carnitine Transport, Mitochondrial, EC 2.3.1.21
   4,8-dimethylnonanoylcarnitine [cytosol] <-> 4,8-dimethylnonanoylcarnitine [mitochondria]
   Evidence: PMID 9299016, 9819701

16. Transport of 8Z,11Z,14Z,17Z-Eicosatetraenoylcarnitine, Mitochondrial
   (8Z,11Z,14Z,17Z)-eicosatetraenoylcarnitine [cytosol] <-> (8Z,11Z,14Z,17Z)-eicosatetraenoylcarnitine [mitochondria]
   Genes: SLC25A20

17. Fatty-Acyl-Acp Hydrolase, EC 3.1.2.14
   H2O + Cis-Tetradec-7-Enoyl-[Acyl-Carrier Protein] (N-C14:1) <-> (9E)-tetradecenoic acid + [ACP] + H+  (cytosol)
   Genes: ENSMFAG00000049102 or OLAH
   Evidence: PMID 9159116

18. Fatty-Acyl-Acp Hydrolase, EC 3.1.2.14
   H2O + Cis-Hexadec-9-Enoyl-[Acyl-Carrier Protein] (N-C16:1) <-> [ACP] + H+ + palmitolate  (cytosol)
   Genes: ENSMFAG00000049102 or OLAH
   Evidence: PMID 9159116

19. Fatty-Acyl-Acp Hydrolase, EC 3.1.2.14
   H2O + Octadecanoyl-ACP (N-C18:0ACP) <-> [ACP] + H+ + stearate  (cytosol)
   Genes: ENSMFAG00000049102 or OLAH
   Evidence: PMID 9159116

20. Fatty-Acyl-Acp Hydrolase, EC 3.1.2.14
   H2O + Cis-Octadec-11-Enoyl-[Acyl-Carrier Protein] (N-C18:1) <-> [ACP] + H+ + oleate  (cytosol)
   Genes: ENSMFAG00000049102 or OLAH
   Evidence: PMID 9159116

21. Fatty-Acyl-Acp Hydrolase, EC 3.1.2.14
   H2O + Linoleic Acid ACP (All Cis) <-> [ACP] + H+ + linoleate  (cytosol)
   Evidence: PMID 9159116

22. Fatty-Acyl-Acp Hydrolase, EC 3.1.2.14
   H2O + Linoelaidic Acid ACP (All Trans) <-> (6Z,9Z)-octadecadienoic acid + [ACP] + H+  (cytosol)
   Evidence: PMID 9159116

23. Fatty-Acyl-Acp Hydrolase, EC 3.1.2.14
   H2O + Octadecynoyl-ACP (N-C18:2ACP) <-> [ACP] + H+ + Octadecadienoate (N-C18:2)  (cytosol)
   Genes: ENSMFAG00000049102 or OLAH
   Evidence: PMID 9159116

24. Long-Chain-Fatty-Acid---Coa Ligase, EC 6.2.1.3
   ATP + CoA + palmitolate -> AMP + PPi + (2E)-hexadecenoyl-CoA  (cytosol)
   Genes: ACSL5 or ACSBG2 or ACSL1 or ACSL4 or SLC27A2 or ACSL3
   Evidence: PMID 8584017

25. Carnitine O-Palmitoyltransferase, EC 2.3.1.21
   L-carnitine + (2E)-hexadecenoyl-CoA <-> CoA + hexadecenoylcarnitine(9)  (cytosol)
   Genes: CPT1B or CPT1A or CPT1C

26. C161 Transport into the Mitochondria, EC 2.3.1.21
   hexadecenoylcarnitine(9) [cytosol] <-> hexadecenoylcarnitine(9) [mitochondria]
   Genes: SLC25A20

27. C161 Transport into the Mitochondria, EC 2.3.1.21
   CoA + hexadecenoylcarnitine(9) <-> (2E)-hexadecenoyl-CoA + L-carnitine  (mitochondria)
   Genes: CPT2

28. Beta Oxidation Fatty Acid, EC 4.2.1.74
   (2E)-hexadecenoyl-CoA + 4 CoA + 3 FAD + 4 H2O + 4 NAD+ -> 4 acetyl-CoA + 3 FADH2 + 4 H+ + 4 NADH + octanoyl-CoA  (mitochondria)
   Genes: ACADS or ACADM

29. Acetyl Coenzyme A C-Acyltransferase, EC 2.3.1.16
   CoA + 3-Oxo-Cis-8-Tetradecenoyl Coenzyme A <-> acetyl-CoA + Cis-6-Dodecenoyl Coenzyme A  (mitochondria)
   Genes: HADHB or HADHA or ACAA2
   Evidence: PMID 10407780, 7775433

30. Beta Oxidation of Med/Long Chain Fatty Acid, EC 1.3.99.3
   3 CoA + 3 FAD + 3 H2O + 3 NAD+ + octanoyl-CoA -> 4 acetyl-CoA + 3 FADH2 + 3 H+ + 3 NADH  (mitochondria)
   Genes: ACADS or ACADM
   Evidence: PMID 2565344, 3035565

31. Trans-Oct-2-Enoyl Coenzyme A Reductase, EC 1.3.1.38
   NADP+ + octanoyl-CoA <-> (2E)-octenoyl-CoA + H+ + NADPH  (mitochondria)
   Genes: MECR or PECR
   Evidence: PMID 12654921

32. Acyl-CoA Oxidase, EC 1.3.3.6
   octanoyl-CoA + ubiquinone -> (2E)-octenoyl-CoA + ubiquinol  (mitochondria)
   Genes: ACOX3
   Evidence: PMID 17603022, 1774065, 3597357, 6240978, 7876265

33. Fatty Acid Beta Oxidation (C8->C6), Mitochondrial
   CoA + FAD + H2O + NAD+ + octanoyl-CoA -> acetyl-CoA + FADH2 + H+ + hexanoyl-CoA + NADH  (mitochondria)
   Genes: ACADM and HADH and ACAA2 and ECHS1
   Evidence: PMID 20195903, 20490924

34. Trans-Hex-2-Enoyl Coenzyme A Reductase, EC 1.3.1.38
   (2E)-hexenoyl-CoA + H+ + NADPH <-> hexanoyl-CoA + NADP+  (mitochondria)
   Genes: MECR or PECR
   Evidence: PMID 12654921

35. Acyl-CoA Oxidase, EC 1.3.3.6
   hexanoyl-CoA + ubiquinone -> (2E)-hexenoyl-CoA + ubiquinol  (mitochondria)
   Genes: ACOX3
   Evidence: PMID 17603022, 1774065, 3597357, 6240978, 7876265

36. Fatty Acid Beta Oxidation (C6:1->C4:0), Mitochondrial
   (2E)-hexenoyl-CoA + CoA + H2O + NAD+ -> acetyl-CoA + butyryl-CoA + H+ + NADH  (mitochondria)
   Genes: HADH and ACAA2 and ECHS1
   Evidence: PMID 20195903, 20490924

37. Fatty Acid Beta Oxidation (C4->C2), Mitochondrial
   butyryl-CoA + CoA + FAD + H2O + NAD+ -> 2 acetyl-CoA + FADH2 + H+ + NADH  (mitochondria)
   Genes: ACADS and HADH and ACAA2 and ECHS1
   Evidence: PMID 20195903, 20490924

38. Fatty Acid Beta Oxidation (C6->C4), Mitochondrial
   CoA + FAD + H2O + hexanoyl-CoA + NAD+ -> acetyl-CoA + butyryl-CoA + FADH2 + H+ + NADH  (mitochondria)
   Genes: ACADM and HADH and ACAA2 and ECHS1
   Evidence: PMID 20195903, 20490924

39. Acyl-Coenzyme A Hydrolase, Mitochondrial
   H2O + hexanoyl-CoA -> CoA + H+ + Hexanoate (N-C6:0)  (mitochondria)

40. Trans-Hexadec-2-Enoyl Coenzyme A Reductase, EC 1.3.1.38
   NADP+ + palmitoyl-CoA <-> (2E)-hexadecenoyl-CoA + H+ + NADPH  (mitochondria)
   Genes: MECR or PECR
   Evidence: PMID 12654921

41. Transport of Octadecenoyl Coenzyme A into Mitochondrial Matrix, EC 2.3.1.21
   CoA + octadecenoylcarnitine(5) <-> L-carnitine + oleoyl-CoA  (mitochondria)
   Genes: CPT2
   Evidence: PMID 1528846, 1988962

42. Carnitine Transferase, EC 2.6.1.1
   (9E)-octadecenoylcarnitine + CoA <-> (2E)-octadecenoyl-CoA + L-carnitine  (mitochondria)
   Genes: CPT2

43. Beta Oxidation Fatty Acid, EC 4.2.1.74
   (2E)-octadecenoyl-CoA + 5 CoA + 4 FAD + 5 H2O + 5 NAD+ -> 5 acetyl-CoA + 4 FADH2 + 5 H+ + 5 NADH + octanoyl-CoA  (mitochondria)
   Genes: ACADS or ACADM

44. Carnitine Transferase
   CoA + hexacosanoylcarnitine <-> L-carnitine + hexacosanoyl-CoA  (mitochondria)
   Genes: CPT2

45. Transport into the Mitochondria (Carnitine)
   CoA + tetracosanoylcarnitine <-> L-carnitine + tetracosanoyl-CoA  (mitochondria)
   Genes: CPT2

46. Carnitine Transferase
   CoA + Alpha-Linolenyl Carnitine <-> L-carnitine + linolenoyl-CoA  (mitochondria)
   Genes: CPT2

47. Carnitine Transferase, EC 2.1.1.28
   CoA + (15Z)-tetracosenoylcarnitine <-> L-carnitine + (15Z)-tetracosenoyl-CoA  (mitochondria)
   Genes: CPT2

48. Carnitine Transferase
   CoA + (9Z,12Z,15Z,18Z,21Z)-tetracosapentaenoylcarnitine <-> L-carnitine + (9Z,12Z,15Z,18Z,21Z)-tetracosapentaenoyl-CoA  (mitochondria)
   Genes: CPT2

49. Carnitine Transferase
   CoA + (6Z,9Z,12Z,15Z,18Z)-tetracosapentaenoylcarnitine <-> L-carnitine + (6Z,9Z,12Z,15Z,18Z)-tetracosapentaenoyl-CoA  (mitochondria)
   Genes: CPT2

50. Carnitine Transferase, EC 3.6.1.15
   CoA + (9Z,12Z,15Z,18Z)-tetracosatetraenoylcarnitine <-> L-carnitine + (9Z,12Z,15Z,18Z)-tetracosatetraenoyl-CoA  (mitochondria)
   Genes: CPT2

51. Active Transport
   L-carnitine [mitochondria] + propanoyl-CoA [cytosol] <-> L-carnitine [cytosol] + propanoyl-CoA [mitochondria]
   Evidence: PMID 12133002, 4475632, 5810070

52. Transport of Octadecenoyl Coenzyme A into Mitochondrial Matrix, EC 2.3.1.21
   L-carnitine + oleoyl-CoA <-> CoA + octadecenoylcarnitine(5)  (cytosol)
   Genes: CPT1B or CPT1A or CPT1C
   Evidence: PMID 1988962

53. C181 Transport into the Mitochondria, EC 2.3.1.21
   octadecenoylcarnitine(5) [cytosol] <-> octadecenoylcarnitine(5) [mitochondria]
   Genes: SLC25A20
   Evidence: PMID 14598172

54. Carnitine Octadecenoyl Transferase
   CoA + octadecenoylcarnitine(5) <-> L-carnitine + oleoyl-CoA  (cytosol)
   Evidence: PMID 21749716

55. Carnitine O-Palmitoyltransferase, EC 2.3.1.21
   (2E)-octadecenoyl-CoA + L-carnitine <-> (9E)-octadecenoylcarnitine + CoA  (cytosol)
   Genes: CPT1B or CPT1A or CPT1C

56. Transport of (9E)-Octadecenoylcarnitine, Mitochondrial, EC 2.3.1.21
   (9E)-octadecenoylcarnitine [cytosol] <-> (9E)-octadecenoylcarnitine [mitochondria]
   Genes: SLC25A20

57. Carnitine O-Palmitoyltransferase, EC 2.3.1.21
   L-carnitine + linolenoyl-CoA <-> CoA + Alpha-Linolenyl Carnitine  (cytosol)
   Genes: CPT1B or CPT1A or CPT1C

58. Transport into the Mitochondria (Carnitine)
   Alpha-Linolenyl Carnitine [cytosol] <-> Alpha-Linolenyl Carnitine [mitochondria]
   Genes: SLC25A20

59. Production of Decanoylcarnitine
   decanoyl-CoA + L-carnitine <-> CoA + Decanoyl Carnitine  (cytosol)
   Genes: CPT1B or CPT1A or CPT1C
   Evidence: PMID 18767270, 18075239

60. Transport of Decanoyl Carnitine into Extra Cellular Space
   Decanoyl Carnitine [cytosol] -> Decanoyl Carnitine [extracellular]

61. Production of Decenoylcarnitine
   L-carnitine + Decenoyl Coenzyme A <-> CoA + Decenoyl Carnitine  (cytosol)
   Genes: CPT1B or CPT1A or CPT1C
   Evidence: PMID 7551818

62. Transport of Decenoyl Carnitine into Extra Cellular Space
   Decenoyl Carnitine [cytosol] -> Decenoyl Carnitine [extracellular]

63. Production of Decadienoylcarnitine
   L-carnitine + Decadienoyl Coenzyme A <-> CoA + Decadienoyl Carnitine  (cytosol)
   Genes: CPT1B or CPT1A or CPT1C
   Evidence: PMID 19578400

64. Transport of Decadienoyl Carnitine into the Extra Cellular Space
   Decadienoyl Carnitine [cytosol] -> Decadienoyl Carnitine [extracellular]
   Evidence: PMID 21215187

65. Production of Sebacoylcarnitine
   L-carnitine + Sebacoyl Coenzyme A <-> CoA + Sebacoyl Carnitine  (cytosol)
   Genes: CPT1B or CPT1A or CPT1C
   Evidence: PMID 20173117

66. Transport of Sebacoyl Carnitine into Cytosol
   Sebacoyl Carnitine [peroxisome] <-> Sebacoyl Carnitine [cytosol]
   Genes: SLC25A20

67. Transport of Sebacoyl Carnitine into Extra Cellular Space
   Sebacoyl Carnitine [cytosol] -> Sebacoyl Carnitine [extracellular]
   Evidence: PMID 6959231, 3119938

68. Production of 3-Ohdecanoylcarnitinec
   L-carnitine + (S)-hydroxydecanoyl-CoA <-> CoA + 3-Hydroxydecanoylcarnitine  (cytosol)
   Genes: CPT1B or CPT1A or CPT1C

69. Transport of 3-Hydroxydecanoyl Carnitine into Extra Cellular Space
   3-Hydroxydecanoylcarnitine [cytosol] -> 3-Hydroxydecanoylcarnitine [extracellular]

70. Production of Dodecanoylcarnitine
   lauroyl-CoA + L-carnitine <-> CoA + Lauroyl Carnitine  (cytosol)
   Genes: CPT1B or CPT1A or CPT1C
   Evidence: PMID 12828998, 9498103, 3955080

71. Transport of Lauroyl Carnitine into Extra Cellular Space
   Lauroyl Carnitine [cytosol] -> Lauroyl Carnitine [extracellular]
   Evidence: PMID 12828998, 9498103

72. Production of Dodecenoylcarnitine
   L-carnitine + (2E)-dodecenoyl-CoA <-> CoA + Dodecenoyl Carnitine  (cytosol)
   Genes: CPT1B or CPT1A or CPT1C
   Evidence: PMID 18678604

73. Transport of Dodecenoyl Carnitine into Extra Cellular Space
   Dodecenoyl Carnitine [cytosol] -> Dodecenoyl Carnitine [extracellular]

74. Production of 3-Ohdodecanoylcarnitinec
   L-carnitine + (S)-3-hydroxydodecanoyl-CoA <-> CoA + 3-Hydroxydodecanoylcarnitine  (cytosol)
   Genes: CPT1B or CPT1A or CPT1C

75. Transport of 3-Hydroxydodecanoyl Carnitine into Extra Cellular Space
   3-Hydroxydodecanoylcarnitine [cytosol] -> 3-Hydroxydodecanoylcarnitine [extracellular]

76. Production of Myristoylcarnitine
   L-carnitine + myristoyl-CoA <-> CoA + tetradecanoylcarnitine  (cytosol)
   Genes: CPT1B or CPT1A or CPT1C
   Evidence: PMID 19137688, 15653102, 12403251

77. Production of Tetradecenoylcarnitine
   L-carnitine + Tetradecenoyl Coenzyme A <-> CoA + Tetradecenoyl Carnitine  (cytosol)
   Genes: CPT1B or CPT1A or CPT1C
   Evidence: PMID 19327992, 18670371, 15466478, 11433098

78. Transport of Tetradecenoyl Carnitine into Extra Cellular Space
   Tetradecenoyl Carnitine [cytosol] -> Tetradecenoyl Carnitine [extracellular]

79. Production of 3-Hydroxytetradecenoyl Carnitine
   L-carnitine + 3-Hydroxy Tetradecenoyl-7 Coenzyme A <-> CoA + 3-Hydroxy Tetradecenoyl-7-Carnitine  (cytosol)
   Genes: CPT1B or CPT1A or CPT1C
   Evidence: PMID 21281499

80. Excretion of 3-Hydroxy Tetradecenoyl-7-Carnitine
   3-Hydroxy Tetradecenoyl-7-Carnitine [cytosol] -> 3-Hydroxy Tetradecenoyl-7-Carnitine [extracellular]
   Evidence: PMID 21281499

81. Production of Tetradecadienoylcarnitine
   L-carnitine + Tetradecadienoyl Coenzyme A <-> CoA + Tetradecadienoyl Carnitine  (cytosol)
   Genes: CPT1B or CPT1A or CPT1C
   Evidence: PMID 11433098

82. Transport of Tetradecadienoyl Carnitine into Extra Cellular Space
   Tetradecadienoyl Carnitine [cytosol] -> Tetradecadienoyl Carnitine [extracellular]

83. Production of 3-Hydroxytetradeca Dienoyl Carnitine
   L-carnitine + 3-Hydroxy Trans5,8Tetradecadienoyl Coenzyme A <-> CoA + 3-Hydroxy Trans5,8Tetradecadienoyl Carnitine  (cytosol)
   Genes: CPT1B or CPT1A or CPT1C
   Evidence: PMID 21281499

84. Excretion of 3-Hydroxy Trans5,8Tetradecadienoyl Carnitine
   3-Hydroxy Trans5,8Tetradecadienoyl Carnitine [cytosol] -> 3-Hydroxy Trans5,8Tetradecadienoyl Carnitine [extracellular]
   Evidence: PMID 21281499

85. Production of 3-Hydroxytetradecanoylcarnitine
   L-carnitine + (S)-3-hydroxytetradecanoyl-CoA <-> CoA + 3-Hydroxy-Tetradecanoyl Carnitine  (cytosol)
   Genes: CPT1B or CPT1A or CPT1C

86. Transport of 3-Hydroxy-Tetradecanoyl Carnitine into Extra Cellular Space
   3-Hydroxy-Tetradecanoyl Carnitine [cytosol] -> 3-Hydroxy-Tetradecanoyl Carnitine [extracellular]
   Evidence: PMID 20583174

87. Production of 3-Hydroxyhexadecenoylcarnitine
   L-carnitine + 3-Hydroxyhexadecenoyl Coenzyme A <-> CoA + 3-Hydroxyhexadecenoylcarnitine  (cytosol)
   Genes: CPT1B or CPT1A or CPT1C

88. Transport of 3-Hydroxyhexadecenoyl Carnitine into Extra Cellular Space
   3-Hydroxyhexadecenoylcarnitine [cytosol] -> 3-Hydroxyhexadecenoylcarnitine [extracellular]

89. Production of 3-Hydroxy Hexadecadienoyl Carnitine
   L-carnitine + 3-Hydroxy Trans7,10-Hexadecadienoyl Coenzyme A <-> CoA + 3-Hydroxy Trans7,10-Hexadecadienoyl Carnitine  (cytosol)
   Genes: CPT1B or CPT1A or CPT1C
   Evidence: PMID 21281499

90. Excretion of 3-Hydroxy Trans7,10-Hexadecadienoyl Carnitine
   3-Hydroxy Trans7,10-Hexadecadienoyl Carnitine [cytosol] -> 3-Hydroxy Trans7,10-Hexadecadienoyl Carnitine [extracellular]
   Evidence: PMID 21281499

91. Production of Hexadecanedioylcarnitine
   L-carnitine + Hexadecanedioyl Coenzyme A <-> CoA + Hexadecanedioic Acid Mono-L-Carnitine Ester  (cytosol)
   Genes: CPT1B or CPT1A or CPT1C
   Evidence: PMID 20173117

92. Transport of Hexadecanedioic Acid Mono-L-Carnitine Ester into Extra Cellular Space
   Hexadecanedioic Acid Mono-L-Carnitine Ester [cytosol] -> Hexadecanedioic Acid Mono-L-Carnitine Ester [extracellular]

93. Production of 3-Hydroxyhexadecanoylcarnitinec
   L-carnitine + 3-Hydroxyhexadecanoyl Coenzyme A <-> CoA + 3-Hydroxyhexadecanoylcarnitine  (cytosol)
   Genes: CPT1B or CPT1A or CPT1C

94. Transport of 3-Hydroxyhexadecanoyl Carnitine into Extra Cellular Space
   3-Hydroxyhexadecanoylcarnitine [cytosol] -> 3-Hydroxyhexadecanoylcarnitine [extracellular]

95. Production of 3-Hydroxyoctadecenoylcarnitinec
   L-carnitine + 3-Hydroxyoctadecenoyl Coenzyme A <-> CoA + 3-Hydroxy-Octadecenoyl Carnitine  (cytosol)
   Genes: CPT1B or CPT1A or CPT1C

96. Transport of 3-Hydroxy-Octadecenoyl Carnitine into Extra Cellular Space
   3-Hydroxy-Octadecenoyl Carnitine [cytosol] -> 3-Hydroxy-Octadecenoyl Carnitine [extracellular]

97. Production of 3-Hydroxyoctadecadienoylcarnitine
   L-carnitine + 3-Hydroxyoctadecadienoyl Coenzyme A <-> CoA + 3-Hydroxyoctadecadienoylcarnitine  (cytosol)
   Genes: CPT1B or CPT1A or CPT1C

98. Transport of 3-Hydroxyoctadecadienoyl Carnitine into Extra Cellular Space
   3-Hydroxyoctadecadienoylcarnitine [cytosol] -> 3-Hydroxyoctadecadienoylcarnitine [extracellular]

99. Production of 3-Hydroxyoctadecanoylcarnitine
   L-carnitine + (S)-3-Hydroxyoctadecanoyl Coenzyme A <-> CoA + 3-Hydroxyoctadecanoyl Carnitine  (cytosol)
   Genes: CPT1B or CPT1A or CPT1C
   Evidence: PMID 7977144

100. Transport of 3-Hydroxyoctadecanoyl Carnitine into Extra Cellular Space
   3-Hydroxyoctadecanoyl Carnitine [cytosol] -> 3-Hydroxyoctadecanoyl Carnitine [extracellular]

101. Production of 3-Hydroxybytyryl Carnitinec
   L-carnitine + (R)-3-hydroxybutanoyl-CoA <-> CoA + 3-Hydroxy Butyryl Carnitine  (cytosol)
   Genes: CPT1B or CPT1A or CPT1C
   Evidence: PMID 17442642

102. Transport of 3-Hydroxy Butyryl Carnitine into Extra Cellular Space
   3-Hydroxy Butyryl Carnitine [cytosol] -> 3-Hydroxy Butyryl Carnitine [extracellular]
   Evidence: PMID 20157782, 11489939

103. Production of Isovalerylcarnitine
   L-carnitine + isovaleryl-CoA <-> CoA + Isovaleryl Carnitine  (cytosol)
   Genes: CPT1B or CPT1A or CPT1C
   Evidence: PMID 20807522, 20591710

104. Transport of Isovaleryl Carnitine into the Extra Cellular Space
   Isovaleryl Carnitine [cytosol] -> Isovaleryl Carnitine [extracellular]

105. Production of Tiglylcarnitine
   L-carnitine + tiglyl-CoA <-> CoA + Tiglyl Carnitine  (cytosol)
   Genes: CPT1B or CPT1A or CPT1C
   Evidence: PMID 8930414, 14518824

106. Transport of Tiglyl Carnitine into the Extra Cellular Fluid
   Tiglyl Carnitine [cytosol] -> Tiglyl Carnitine [extracellular]
   Evidence: PMID 20157782

107. Production of Hexanoylcarnitine
   hexanoyl-CoA + L-carnitine <-> CoA + Hexanoyl Carnitine  (cytosol)
   Genes: CPT1B or CPT1A or CPT1C
   Evidence: PMID 8214594, 8496747, 8491807

108. Transport of Hexanoyl Carnitine into the Extra Cellular Fluid
   Hexanoyl Carnitine [cytosol] -> Hexanoyl Carnitine [extracellular]

109. Production of Adipoylcarnitine
   L-carnitine + Adipoyl Coenzyme A <-> CoA + Adipoyl Carnitine  (cytosol)
   Genes: CPT1B or CPT1A or CPT1C

110. Transport of Adipoyl Carnitine into Cytosol
   Adipoyl Carnitine [peroxisome] <-> Adipoyl Carnitine [cytosol]
   Genes: SLC25A20

111. Transport of Adipoyl Carnitine into the Extra Cellular Fluid
   Adipoyl Carnitine [cytosol] -> Adipoyl Carnitine [extracellular]

112. Production of Ocetenoylcarnitine
   L-carnitine + Octenoyl Coenzyme A <-> CoA + Octenoyl Carnitine  (cytosol)
   Genes: CPT1B or CPT1A or CPT1C

113. Transport of Octenoyl Carnitine into the Extra Cellular Space
   Octenoyl Carnitine [cytosol] -> Octenoyl Carnitine [extracellular]

114. Production of Suberylcarnitine
   L-carnitine + Suberyl Coenzyme A <-> CoA + Suberyl Carnitine  (cytosol)
   Genes: CPT1B or CPT1A or CPT1C

115. Transport of Suberyl Carnitine into the Extra Cellular Space
   Suberyl Carnitine [cytosol] -> Suberyl Carnitine [extracellular]
   Evidence: PMID 6959231

116. Transport of Suberyl Carnitine into Cytosol
   Suberyl Carnitine [peroxisome] <-> Suberyl Carnitine [cytosol]
   Genes: SLC25A20

117. Formation of Dodecanedioyl Carnitine
   L-carnitine + Dodecanedioyl Coenzyme A <-> CoA + Dodecanedioyl Carnitine  (cytosol)
   Genes: CPT1B or CPT1A or CPT1C

118. Excretion of Dodecanedioyl Carnitine
   Dodecanedioyl Carnitine [cytosol] -> Dodecanedioyl Carnitine [extracellular]

119. Transport of Dodecanedioyl Carnitine into Cytosol
   Dodecanedioyl Carnitine [peroxisome] <-> Dodecanedioyl Carnitine [cytosol]
   Genes: SLC25A20

120. Malonylcoa->Malonylcarnitine
   L-carnitine + malonyl-CoA <-> CoA + Malonyl Carnitine  (cytosol)
   Genes: CPT1B or CPT1A or CPT1C
   Evidence: PMID 12651823, 18192268

121. Transport of Malonyl Carnitine into Extra Cellular Space
   Malonyl Carnitine [cytosol] -> Malonyl Carnitine [extracellular]

122. Succ->C4Dcc
   L-carnitine + succinyl-CoA <-> CoA + Succinyl Carnitine  (cytosol)
   Genes: CPT1B or CPT1A or CPT1C
   Evidence: PMID 15060085

123. Transport of Succinyl Carnitine into Cytosol
   Succinyl Carnitine [peroxisome] <-> Succinyl Carnitine [cytosol]
   Genes: SLC25A20

124. Transport of Succinyl Carnitine into the Extra Cellular Space
   Succinyl Carnitine [cytosol] -> Succinyl Carnitine [extracellular]

125. Production of Glutaryl Carnitine
   H+ + L-carnitine + glutaryl-CoA <-> CoA + Glutaryl Carnitine  (cytosol)
   Genes: CPT1B or CPT1A or CPT1C
   Evidence: PMID 16602100

126. Transport of Glutaryl Carnitine into the Extra Cellular Fluid
   Glutaryl Carnitine [cytosol] -> Glutaryl Carnitine [extracellular]

127. (3-Hydroxyisovalerylcoa->3-Hydroxyisovalerylcarnitine)
   L-carnitine + 3-Hydroxyisovaleryl Coenzyme A <-> CoA + 3-Hydroxy-Isovaleryl Carnitine  (cytosol)
   Genes: CPT1B or CPT1A or CPT1C

128. Transport of 3-Hydroxy-Isovaleryl Carnitine into Extra Cellular Space
   3-Hydroxy-Isovaleryl Carnitine [cytosol] -> 3-Hydroxy-Isovaleryl Carnitine [extracellular]

129. Transport of 11-Octadecenoyl Carnitine into the Mitochondrial Matrix
   L-carnitine + 11-Octadecenoyl Coenzyme A <-> CoA + 11-Octadecenoyl Carnitine  (cytosol)
   Genes: CPT1B or CPT1A or CPT1C

130. Transport of 11-Octadecenoyl Carnitine into the Mitochondrial Matrix
   11-Octadecenoyl Carnitine [cytosol] <-> 11-Octadecenoyl Carnitine [mitochondria]
   Genes: SLC25A20

131. Transport of 11-Octadecenoyl Carnitine into the Mitochondrial Matrix
   CoA + 11-Octadecenoyl Carnitine <-> L-carnitine + 11-Octadecenoyl Coenzyme A  (mitochondria)
   Genes: CPT2

132. Transport of Octadecenoyl Coenzyme A into Mitochondrial Matrix
   CoA + Octadecenoyl Carnitine (Hypothetical, Position Of Double Bond Unknown) <-> L-carnitine + Octadecenoyl Coenzyme A  (mitochondria)
   Genes: CPT2

133. Fatty Acid Beta Oxidation (C18:1->C18:1Oh), Mitochondrial
   FAD + H2O + Octadecenoyl Coenzyme A -> FADH2 + 3-Hydroxyoctadecenoyl Coenzyme A  (mitochondria)
   Genes: HADHA and ACADVL
   Evidence: PMID 9510849

134. Transport of 3-Hydroxyoctadecenoylcoa from Mitochondria into the Cytosol
   3-Hydroxyoctadecenoyl Coenzyme A [mitochondria] <-> 3-Hydroxyoctadecenoyl Coenzyme A [cytosol]
   Genes: ENSMFAG00000059794
   Evidence: PMID 20511713, 11859412, 16908521, 8001684

135. Beta Oxidation Fatty Acid, EC 4.2.1.74
   5 CoA + 4 FAD + 5 H2O + 5 NAD+ + 11-Octadecenoyl Coenzyme A -> 5 acetyl-CoA + 4 FADH2 + 5 H+ + 5 NADH + octanoyl-CoA  (mitochondria)
   Genes: ACADS or ACADM

136. Fatty Acid Beta Oxidation (C18:1->C16:1), Mitochondrial
   CoA + FAD + H2O + NAD+ + 11-Octadecenoyl Coenzyme A -> acetyl-CoA + FADH2 + H+ + NADH + palmitoleoyl-CoA  (mitochondria)
   Genes: HADHB and HADHA and ACADVL
   Evidence: PMID 20195903, 20490924

137. Beta Oxidation Fatty Acid, EC 4.2.1.74
   4 CoA + 3 FAD + 4 H2O + 4 NAD+ + palmitoleoyl-CoA -> 4 acetyl-CoA + 3 FADH2 + 4 H+ + 4 NADH + octanoyl-CoA  (mitochondria)
   Genes: ACADS or ACADM

138. Fatty Acid Beta Oxidation (C16:1->C14:1), Mitochondrial
   CoA + FAD + H2O + NAD+ + palmitoleoyl-CoA -> acetyl-CoA + FADH2 + H+ + NADH + 7-Tetradecenoyl Coenzyme A  (mitochondria)
   Genes: HADHB and HADHA and ACADVL
   Evidence: PMID 20195903, 20490924

139. Fatty Acid Beta Oxidation (C14:1->C12:1), Mitochondrial
   CoA + FAD + H2O + NAD+ + 7-Tetradecenoyl Coenzyme A -> acetyl-CoA + FADH2 + H+ + NADH + 5-Dodecenoyl Coenzyme A  (mitochondria)
   Genes: HADHB and HADHA and ACADVL
   Evidence: PMID 20195903, 20490924

140. Fatty Acid Beta Oxidation (C12:1->C10:1), Mitochondrial
   CoA + FAD + H2O + NAD+ + 5-Dodecenoyl Coenzyme A -> acetyl-CoA + FADH2 + H+ + NADH + trans-3-decenoyl-CoA  (mitochondria)
   Genes: ACADM and HADH and ACAA2 and ECHS1
   Evidence: PMID 20195903, 20490924

141. Fatty Acid Beta Oxidation (C14:1->C14:1Oh), Mitochondrial
   FAD + H2O + 7-Tetradecenoyl Coenzyme A -> FADH2 + 3-Hydroxy Tetradecenoyl-7 Coenzyme A  (mitochondria)
   Genes: HADHA and ACADVL
   Evidence: PMID 21281499

142. Transport of 3-Hydroxytetradecenoyl Coenzyme A from Mitochondria into Cytosol
   3-Hydroxy Tetradecenoyl-7 Coenzyme A [mitochondria] <-> 3-Hydroxy Tetradecenoyl-7 Coenzyme A [cytosol]
   Genes: ENSMFAG00000059794
   Evidence: PMID 20511713, 11859412, 16908521, 8001684

143. Production of 3-Hydroxyhexadecenoylcoa
   FAD + H2O + palmitoleoyl-CoA -> FADH2 + 3-Hydroxyhexadecenoyl Coenzyme A  (mitochondria)
   Genes: HADHA and ACADVL
   Evidence: PMID 9510849

144. Transport of 3-Hydroxyhexadecenoylcoa from Mitochondria into the Cytosol
   3-Hydroxyhexadecenoyl Coenzyme A [mitochondria] <-> 3-Hydroxyhexadecenoyl Coenzyme A [cytosol]
   Genes: ENSMFAG00000059794
   Evidence: PMID 20511713, 11859412, 16908521, 8001684

145. Transport of Octadecenoyl Coenzyme A into Mitochondrial Matrix
   L-carnitine + Octadecenoyl Coenzyme A <-> CoA + Octadecenoyl Carnitine (Hypothetical, Position Of Double Bond Unknown)  (cytosol)
   Genes: CPT1B or CPT1A or CPT1C

146. Transport of Octadecenoyl Coenzyme A into Mitochondrial Matrix
   Octadecenoyl Carnitine (Hypothetical, Position Of Double Bond Unknown) [cytosol] <-> Octadecenoyl Carnitine (Hypothetical, Position Of Double Bond Unknown) [mitochondria]
   Genes: SLC25A20

147. Beta Oxidation of Fatty Acid, EC 4.2.1.74
   5 CoA + 2 FAD + 5 H2O + linolenoyl-CoA + 5 NAD+ -> 5 acetyl-CoA + 2 FADH2 + 5 H+ + 5 NADH + octanoyl-CoA  (mitochondria)
   Genes: ACADS or ACADM

148. Fatty Acid Beta Oxidation (C18:3->C16:3), Mitochondrial
   CoA + FAD + H2O + linolenoyl-CoA + NAD+ -> acetyl-CoA + FADH2 + H+ + NADH + 7,10,13-Hexadecatrienoyl Coenzyme A  (mitochondria)
   Genes: HADHB and HADHA and ACADVL
   Evidence: PMID 20195903, 20490924

149. Fatty Acid Beta Oxidation (C16:3->C14:3), Mitochondrial
   CoA + FAD + H2O + NAD+ + 7,10,13-Hexadecatrienoyl Coenzyme A -> acetyl-CoA + FADH2 + H+ + NADH + 5,8,11-Tetradecatrienoyl Coenzyme A  (mitochondria)
   Genes: HADHB and HADHA and ACADVL
   Evidence: PMID 20195903, 20490924

150. Fatty Acid Beta Oxidation (C14:3->C12:3), Mitochondrial
   CoA + FAD + H2O + NAD+ + 5,8,11-Tetradecatrienoyl Coenzyme A -> acetyl-CoA + FADH2 + H+ + NADH + 3,6,9-Dodecatrienoyl Coenzyme A  (mitochondria)
   Genes: HADHB and HADHA and ACADVL
   Evidence: PMID 20195903, 20490924

151. Isomerization (C12:3), Mitochondrial
   3,6,9-Dodecatrienoyl Coenzyme A -> 2,6,9-Dodecatrienoyl Coenzyme A  (mitochondria)
   Genes: ECI1

152. Fatty Acid Beta Oxidation (C12:3->C10:2), Mitochondrial
   CoA + H2O + NAD+ + 2,6,9-Dodecatrienoyl Coenzyme A -> acetyl-CoA + H+ + NADH + 4,7-Decadienoyl Coenzyme A  (mitochondria)
   Genes: HADH and ACAA2 and ECHS1
   Evidence: PMID 20195903, 20490924

153. Fatty Acid Beta Oxidation (C10:2->C10:3), Mitochondrial
   FAD + 4,7-Decadienoyl Coenzyme A -> FADH2 + 2,4,7-Decatrienoyl Coenzyme A  (mitochondria)
   Genes: ACADM
   Evidence: PMID 15337167

154. Fatty Acid Beta Oxidation (C10:3->C10:2), Mitochondrial
   H+ + NADPH + 2,4,7-Decatrienoyl Coenzyme A -> NADP+ + 3,7-Decadienoyl Coenzyme A  (mitochondria)
   Genes: DECR1
   Evidence: PMID 7818482

155. Isomerization (C10:2), Mitochondrial
   3,7-Decadienoyl Coenzyme A -> 2,7-Decadienoyl Coenzyme A  (mitochondria)
   Genes: ECI1

156. Fatty Acid Beta Oxidation (C10:2->C8:1), Mitochondrial
   CoA + H2O + NAD+ + 2,7-Decadienoyl Coenzyme A -> acetyl-CoA + H+ + NADH + 5-Octenoyl Coenzyme A  (mitochondria)
   Genes: HADH and ACAA2 and ECHS1
   Evidence: PMID 20195903, 20490924

157. Fatty Acid Beta Oxidation (C8:1->C6:1), Mitochondrial
   CoA + FAD + H2O + NAD+ + 5-Octenoyl Coenzyme A -> acetyl-CoA + FADH2 + H+ + NADH + 3-Hexenoyl Coenzyme A  (mitochondria)
   Genes: ACADM and HADH and ACAA2 and ECHS1
   Evidence: PMID 20195903, 20490924

158. Isomerization (C6:1), Mitochondrial
   3-Hexenoyl Coenzyme A -> (2E)-hexenoyl-CoA  (mitochondria)
   Genes: ECI1

159. Hydrolysis of 7, 10, 13-Hexadecatrienoylcoa to 7, 10, 13-Hexadecatrienoic Acid, EC 3.1.2.2
   H2O + 7,10,13-Hexadecatrienoyl Coenzyme A -> CoA + H+ + (Z,Z,Z)-7,10,13-Hexadecatrienoic Acid  (mitochondria)
   Genes: ACOT8 or ACOT13 or ACOT7
   Evidence: PMID 11755680

160. Beta Oxidation Fatty Acid, EC 4.2.1.74
   5 CoA + 4 FAD + 5 H2O + 5 NAD+ + oleoyl-CoA -> 5 acetyl-CoA + 4 FADH2 + 5 H+ + 5 NADH + octanoyl-CoA  (mitochondria)
   Genes: ACADS or ACADM

161. Fatty-Acid- Coenzyme A Ligase, EC 6.2.1.3
   ATP + CoA + elaidate <-> (2E)-octadecenoyl-CoA + AMP + PPi  (cytosol)
   Genes: ACSL1
   Evidence: PMID 15292367

162. Fatty-Acid- Coenzyme A Ligase, EC 6.2.1.3
   ATP + CoA + Phytanate <-> AMP + phytanoyl-CoA + PPi  (cytosol)
   Genes: SLC27A2

163. Fatty-Acid- Coenzyme A Ligase (Butanoate), Mitochondrial, EC 6.2.1.2
   ATP + CoA + butyrate -> AMP + butyryl-CoA + PPi  (mitochondria)
   Genes: ACSM1
   Evidence: PMID 11470804, 3297476

164. Beta Oxidation of Long Chain Fatty Acid, EC 1.3.99.3
   CoA + H2O + NAD+ + 4,8-Dimethylnonanoyl Coenzyme A -> acetyl-CoA + 3 H+ + NADH + 2,6-Dimethylheptanoyl Coenzyme A  (mitochondria)
   Genes: ACADM
   Evidence: PMID 9819701

165. Beta Oxidation of Long Chain Fatty Acid (Odd Chain), EC 1.3.99.3
   7 CoA + 7 FAD + 7 H2O + heptadecanoyl-CoA + 7 NAD+ -> 7 acetyl-CoA + 7 FADH2 + 7 H+ + 7 NADH + propanoyl-CoA  (mitochondria)
   Genes: ACADM
   Evidence: PMID 2565344

166. Beta Oxidation of Fatty Acid, EC 4.2.1.74
   (6Z,9Z)-octadecadienoyl-CoA + 5 CoA + 3 FAD + 5 H2O + 5 NAD+ -> 5 acetyl-CoA + 3 FADH2 + 5 H+ + 5 NADH + octanoyl-CoA  (mitochondria)
   Genes: ACADS or ACADM

167. Beta Oxidation of Long Chain Fatty Acid, EC 4.2.1.74
   5 CoA + gamma-linolenoyl-CoA + 5 H2O + 5 NAD+ + 2 O2 -> 5 acetyl-CoA + 5 H+ + 2 H2O2 + 5 NADH + octanoyl-CoA  (peroxisome)
   Genes: (HSD17B4 and ACAA1) or (ACAA1 and EHHADH)

168. Acetyl Coenzyme A C-Acyltransferase, EC 2.3.1.16
   3-oxo-all-cis-6,9,12,15,18-tetracosapentaenoyl-CoA + CoA + 2 H+ <-> acetyl-CoA + (7Z,10Z,13Z,16Z)-docosatetraenoyl-CoA  (peroxisome)
   Genes: ACAA1
   Evidence: PMID 11734209

169. Beta Oxidation of Long Chain Fatty Acid, EC 4.2.1.74
   CoA + H2O + NAD+ + O2 + (7Z,10Z,13Z,16Z)-docosatetraenoyl-CoA -> acetyl-CoA + arachidonyl-CoA + H+ + H2O2 + NADH  (peroxisome)
   Genes: (HSD17B4 and ACAA1) or (ACAA1 and EHHADH)

170. Palmitoyl Coenzyme A:L-Carnitine O-Palmitoyltransferase, EC 2.3.1.21
   arachidonyl-CoA + L-carnitine -> CoA + arachidonyl-carnitine  (peroxisome)
   Genes: CPT1A and CPT2
   Evidence: PMID 1735445, 1988962, 2355017, 6361812, 7892212

171. Fatty Acid Beta Oxidation (C8->C6), Peroxisomal
   CoA + H2O + NAD+ + O2 + octanoyl-CoA -> acetyl-CoA + H+ + H2O2 + hexanoyl-CoA + NADH  (peroxisome)
   Genes: HSD17B4 and ACAA1 and EHHADH
   Evidence: PMID 11411544

172. Fatty Acid Beta Oxidation (C6->C4), Peroxisomal
   CoA + H2O + hexanoyl-CoA + NAD+ + O2 -> acetyl-CoA + butyryl-CoA + H+ + H2O2 + NADH  (peroxisome)
   Genes: HSD17B4 and ACAA1 and EHHADH
   Evidence: PMID 11356164

173. Acylcoa Hydrolase, Peroxisome
   H2O + hexanoyl-CoA <-> CoA + H+ + Hexanoate (N-C6:0)  (peroxisome)

174. Beta Oxidation of Long Chain Fatty Acid, EC 4.2.1.74
   CoA + eicosanoyl-CoA + FAD + H2O + NAD+ -> acetyl-CoA + FADH2 + H+ + NADH + stearoyl-CoA  (mitochondria)
   Genes: ACADS or ACADM

Subsystem: Fatty acid oxidation